# Protein homeostasis > protein quality control > ER Quality Control (ERQC) machinery > BiP chaperone system > ERdj3B-BiP-SDF2 chaperone complex > component SDF2

Organism: Spirodela polyrhiza
Source: MapMan bin assignment (PLAZA 5.0)

Genes assigned to this bin (1):
- Spipo10G0015000

Identifier: 19.1.1.2.1.3
Parent bin: Protein homeostasis > protein quality control > ER Quality Control (ERQC) machinery > BiP chaperone system > ERdj3B-BiP-SDF2 chaperone complex
